# Other types of O-glycan biosynthesis - Temnothorax longispinosus
KEGG pathway tln00514
Organism: Temnothorax longispinosus (Eukaryotes > Animals > Insects > Hymenoptera)
Projected from a reference pathway through KEGG orthologs, so not all of it need apply to this organism.
Only part of this genome's gene assignments is listed here.
Class: Metabolism > Glycan biosynthesis and metabolism

[Reactions]
* UDP-alpha-D-galactose + Procollagen 5-hydroxy-L-lysine <=> UDP + 5-(D-Galactosyloxy)-L-lysine-procollagen (R03380, EC 2.4.1.50). Catalysed by collagen beta-1,O-galactosyltransferase: 139814470.
* UDP-N-acetyl-D-galactosamine + [Protein]-L-serine <=> UDP + Tn antigen (R05907, EC 2.4.1.41). Catalysed by polypeptide N-acetylgalactosaminyltransferase: Pgant7 (139807974), 139809427, 139809435, Pgant5 (139810486), 139811691, Pgant9 (139815711), Pgant35a (139816517), Pgant2 (139820069).
* UDP-D-galactose + Tn antigen <=> UDP + Thomsen-Friedenreich antigen (R05908, EC 2.4.1.122). Catalysed by glycoprotein-N-acetylgalactosamine 3-beta-galactosyltransferase: C1galta (139823020), 139825303.
* Dolichyl phosphate D-mannose + [Protein]-L-serine <=> Dolichyl phosphate + G13027 (R07620, EC 2.4.1.109). Catalysed by dolichyl-phosphate-mannose-protein mannosyltransferase: Rt (139812892), Twisted (139821557).
* UDP-D-xylose + G13051 <=> UDP + G03532 (R09290, EC 2.4.2.42). Catalysed by UDP-D-xylose:beta-D-glucoside alpha-1,3-D-xylosyltransferase: Shams (139814398).
* GDP-L-fucose + [Protein]-L-serine <=> GDP + G13052 (R09295, EC 2.4.1.221). Catalysed by peptide-O-fucosyltransferase: O-fut1 (139810283), O-fut2 (139823109).
* UDP-N-acetyl-D-glucosamine + G13052 <=> UDP + G13053 (R09296, EC 2.4.1.222). Catalysed by fringe: Fng (139823353).
* UDP-N-acetyl-D-glucosamine + [Protein]-L-serine <=> UDP + G12573 (R09304, EC 2.4.1.255). Catalysed by protein O-GlcNAc transferase: Sxc (139822338); EGF domain-specific O-GlcNAc transferase: Eogt (139812767).
* UDP-D-glucose + [Protein]-L-serine <=> UDP + G13051 (R09315, EC 2.4.1.376). Catalysed by EGF-domain serine glucosyl/xylosyltransferase: 139810277.
* UDP-D-glucose + G13052 <=> UDP + G10981 (R09316, EC 2.4.1.-). Catalysed by UDP-glucose:O-linked fucose beta-1,3-glucosyltransferase: 139809067.
* UDP-D-glucuronate + Thomsen-Friedenreich antigen <=> UDP + Glucuronylated core 1 glycans (linear) (R12482, EC 2.4.1.135). Catalysed by beta-1,3-glucuronyltransferase P: Glcat-p (139816357).
* UDP-D-xylose + G03532 <=> UDP + G10913 (R12637, EC 2.4.2.62). Catalysed by xylosyl alpha-1,3-xylosyltransferase: Xxylt (139815073).

[Other genes on the map]
* Fuctb (139820464): peptide-O-fucosyltransferase [K09669; EC 2.4.1.221]
